Organism: Oceanirhabdus W0125-5, genome GCF_027938815.1 (Clostridia); 8 of 16 orthologous groups of one pathway present.

- RpoA, DNA-directed RNA polymerase, alpha subunit/40 kD subunit (COG0202): OW730_RS04465 (WP_271227865.1, 317 aa)
- RpoB, DNA-directed RNA polymerase, beta subunit/140 kD subunit (COG0085): OW730_RS04285 (WP_271227831.1, 1236 aa)
- RpoC, DNA-directed RNA polymerase, beta' subunit/160 kD subunit (COG0086): OW730_RS04290 (WP_271227832.1, 1183 aa)
- RpoD, DNA-directed RNA polymerase, sigma subunit (sigma70/sigma32) (COG0568): OW730_RS18980 (WP_271229599.1, 358 aa)
- RpoE, DNA-directed RNA polymerase specialized sigma subunit, sigma24 family (COG1595): OW730_RS00755 (WP_271227269.1, 165 aa), OW730_RS00960 (WP_271227309.1, 185 aa), OW730_RS01320 (WP_271227363.1, 184 aa), OW730_RS01490 (WP_271227378.1, 166 aa), OW730_RS03660 (WP_271227735.1, 165 aa), OW730_RS04235 (WP_271229514.1, 210 aa), OW730_RS04585 (WP_271227889.1, 185 aa), OW730_RS04930 (WP_271227954.1, 188 aa), OW730_RS06565 (WP_271229527.1, 184 aa), OW730_RS08525 (WP_271228623.1, 176 aa), OW730_RS09185 (WP_271228726.1, 190 aa), OW730_RS10555 (WP_271228981.1, 172 aa), OW730_RS10565 (WP_271228983.1, 166 aa), OW730_RS11230 (WP_271229112.1, 172 aa), OW730_RS16335 (WP_271225118.1, 167 aa), OW730_RS22850 (WP_271226361.1, 556 aa), OW730_RS23240 (WP_271226433.1, 180 aa), OW730_RS23250 (WP_271226435.1, 180 aa), OW730_RS24290 (WP_271226637.1, 186 aa), OW730_RS25235 (WP_271226818.1, 167 aa), OW730_RS25475 (WP_271226865.1, 180 aa)
- RpoN, DNA-directed RNA polymerase specialized sigma subunit, sigma54 homolog (COG1508): OW730_RS08630 (WP_271228643.1, 449 aa)
- RpoZ, DNA-directed RNA polymerase, subunit K/omega (COG1758): OW730_RS13835 (WP_271224645.1, 87 aa)
- FliA, DNA-directed RNA polymerase specialized sigma subunit (COG1191): OW730_RS05480 (WP_271228060.1, 247 aa), OW730_RS17165 (WP_271225275.1, 243 aa)
Not found in this genome: RpoE (COG3343), RpoEps (COG5503), RpoF (COG1460), RPB5 (COG2012), RPB7 (COG1095), RPB9 (COG1594), RPB11 (COG1761), RPC10 (COG1996)

Pathway or system: RNA polymerase.
